Reactions with no subsystem in Fusobacterium nucleatum subsp animalis ATCC 51191
Subsystem of AGORA2 Fusobacterium nucleatum subsp animalis ATCC 51191, a genome-scale metabolic model of Fusobacterium nucleatum subsp animalis ATCC 51191, version 2.01. It holds 8 reactions and 1 gene.

reaction | equation | compartment | EC | gene rule | PMID
ATP synthase (four protons for one ATP), periplasmatic | ADP [cytosol] + 4 H+ [periplasm] + phosphate [cytosol] => ATP [cytosol] + H2O [cytosol] + 3 H+ [cytosol] | several | - | - | -
NADH dehydrogenase (menaquinone-8 & 0 protons) | H+ + Menaquinone 8 + NADH => Menaquinol 8 + NAD+ | cytosol | 1.6.5.3 | Fusobacterium_nucleatum_subsp_animalis_ATCC_51191.fna.RAST.CDS.2061 | -
NADH dehydrogenase (ubiquinone-8 ) | H+ + NADH + Ubiquinone-8 => NAD+ + Ubiquinol-8 | cytosol | 1.6.5.3 | Fusobacterium_nucleatum_subsp_animalis_ATCC_51191.fna.RAST.CDS.2061 | -
NADH dehydrogenase (ubiquinone-8 & 3.5 protons), periplasmatic | 4.5 H+ [cytosol] + NADH [cytosol] + Ubiquinone-8 [cytosol] => 3.5 H+ [periplasm] + NAD+ [cytosol] + Ubiquinol-8 [cytosol] | several | - | - | -
NADH dehydrogenase (menaquinone-8 & 2 protons), periplasmatic | 3 H+ [cytosol] + Menaquinone 8 [cytosol] + NADH [cytosol] => 2 H+ [periplasm] + Menaquinol 8 [cytosol] + NAD+ [cytosol] | several | - | - | -
NADH dehydrogenase (demethylmenaquinone-8 & 2.8 protons), periplasmatic | 2-Demethylmenaquinone 8 [cytosol] + 3.8 H+ [cytosol] + NADH [cytosol] => 2-Demethylmenaquinol 8 [cytosol] + 2.8 H+ [periplasm] + NAD+ [cytosol] | several | - | - | -
NADH dehydrogenase (demethylmenaquinone-8 & 0 protons) | 2-Demethylmenaquinone 8 + H+ + NADH => 2-Demethylmenaquinol 8 + NAD+ | cytosol | 1.6.5.3 | Fusobacterium_nucleatum_subsp_animalis_ATCC_51191.fna.RAST.CDS.2061 | -
bio1 | 0.0030965 10-Formyltetrahydrofolate + 0.0030965 2-Demethylmenaquinone 8 + 0.0030965 5-Methyltetrahydrofolate + 0.0030965 acyl carrier protein + 0.025011 Peptidoglycan polymer (n subunits) + 0.0030965 Adenosylcobalamin + 0.42793 L-alanine + 0.0030965 S-Adenosyl-L-methionine + 0.2467 L-arginine + 0.20083 L-asparagine + 0.20083 L-aspartate + 40.1102 ATP + 0.0030965 calcium(2+) + 0.0030965 Chloride + 0.010648 cardiolipin (tetraoctadecanoyl, n-C18:0) + 0.010648 cardiolipin (14-methyl-hexadecanoyl, anteiso-C17) + 0.010648 cardiolipin (15-methyl-hexadecanoyl, iso-C17) + 0.0030965 CoA + 0.0030965 Co2+ + 0.025011 core oligosaccharide lipid A + 0.084104 CTP + 0.0030965 Cu2+ + 0.076147 L-cysteine + 0.023963 dATP + 0.0080871 dCTP + 0.0080871 dGTP + DNA replication + 0.02504 dTDP-L-rhamnose + 0.023963 dTTP + 0.0030965 FAD + 0.0030965 Fe2+ + 0.0030965 Fe3+ + 0.21909 L-glutamine + 0.21909 L-glutamate + 0.50987 Glycine + 0.0030965 Reduced glutathione + 0.13541 GTP + 35.5403 H2O + 0.079264 L-histidine + 0.2418 L-isoleucine + 0.0030965 potassium + 0.02504 KDO(2)-lipid IV(A) with laurate + 0.37539 L-leucine + 0.28544 L-lysine + 0.1278 L-methionine + 0.0030965 magnesium + 0.0030965 Mn2+ + 0.0030965 Menaquinone 8 + 0.0030965 NAD+ + 0.0030965 NADP+ + 0.010648 phosphatidylethanolamine (dioctadecanoyl, n-C18:0) + 0.010648 Phosphatidylethanolamine (14-methyl-hexadecanoyl, anteiso-C17) + 0.010648 Phosphatidylethanolamine (15-methyl-hexadecanoyl, iso-C17) + 0.010648 Phosphatidylglycerol (dioctadecanoyl, n-C18:0) + 0.010648 Phosphatidylglycerol (14-methyl-hexadecanoyl, anteiso-C17) + 0.010648 Phosphatidylglycerol (15-methyl-hexadecanoyl, iso-C17) + 0.15452 L-phenylalanine + 0.0030965 Protoheme + 0.18435 L-proline + Protein biosynthesis + 0.0030965 Putrescine + 0.0030965 Pyridoxal 5-phosphate + 0.0030965 Ubiquinone-8 + 0.0030965 Riboflavin + RNA transcription + 0.17946 L-serine + 0.0030965 Siroheme + 0.0030965 sulfate + 0.0030965 Spermidine + 0.0030965 5,6,7,8-Tetrahydrofolate + 0.0030965 Thiamine diphosphate + 0.21107 L-threonine + 0.047202 L-tryptophan + 0.12068 L-tyrosine + 0.025011 Undecaprenyl diphosphate + 0.090832 UTP + 0.35223 L-valine + 0.0030965 Zinc => 0.025011 Peptidoglycan polymer (n-1 subunits) + 40 ADP + 0.0030965 apoprotein + Produced biomass + 0.0030965 Cobinamide + 0.0030965 5,6-Dimethylbenzimidazole + 40 H+ + 39.9969 phosphate + 0.48462 Diphosphate | cytosol | - | - | -